Organism: Oryza alta
Source: MapMan bin assignment (PLAZA 5.0)

Isoamylase (2):
GWHGAZTO051869 GWHGAZTO098285

Pullulanase (2):
GWHGAZTO027967, GWHGAZTO077839

MapMan bin: Carbohydrate metabolism > starch metabolism > degradation > hydrolysis and phosphorolysis > starch-debranching activities
Identifier: 3.2.3.3.2
Parent bin: Carbohydrate metabolism > starch metabolism > degradation > hydrolysis and phosphorolysis
Child terms with annotated genes: Carbohydrate metabolism > starch metabolism > degradation > hydrolysis and phosphorolysis > starch-debranching activities > isoamylase (ISA3) (2); Carbohydrate metabolism > starch metabolism > degradation > hydrolysis and phosphorolysis > starch-debranching activities > pullulanase (PU1) (2)
